Regulon: AHYPO_006046 targets
Species: Amaranthus hypochondriacus
Database: PlantRegMap
Method: promoter scan with the factor's binding motif, no further support

Genes with the motif in their promoter (171):
AHYPO_000185, AHYPO_000192, AHYPO_000526, AHYPO_000597, AHYPO_000640, AHYPO_001049, AHYPO_001133, AHYPO_001418, AHYPO_001512, AHYPO_001723, AHYPO_001724, AHYPO_002209, AHYPO_002430, AHYPO_002585, AHYPO_002763, AHYPO_002809, AHYPO_002829, AHYPO_003040, AHYPO_003088, AHYPO_003279, AHYPO_003345, AHYPO_003484, AHYPO_003666, AHYPO_003792, AHYPO_003995,
AHYPO_004006, AHYPO_004012, AHYPO_004462, AHYPO_004508, AHYPO_004549, AHYPO_004805, AHYPO_005277, AHYPO_005298, AHYPO_005345, AHYPO_005418, AHYPO_005757, AHYPO_005966, AHYPO_005971, AHYPO_006061, AHYPO_006066, AHYPO_006161, AHYPO_006336, AHYPO_006353, AHYPO_006387, AHYPO_006790, AHYPO_007026, AHYPO_007070, AHYPO_007095, AHYPO_007108, AHYPO_007139,
AHYPO_007231, AHYPO_007391, AHYPO_007657, AHYPO_007761, AHYPO_007806, AHYPO_007976, AHYPO_007980, AHYPO_008135, AHYPO_008187, AHYPO_008415, AHYPO_008456, AHYPO_008522, AHYPO_008791, AHYPO_008811, AHYPO_008814, AHYPO_008899, AHYPO_008910, AHYPO_009066, AHYPO_009184, AHYPO_009483, AHYPO_009523, AHYPO_009568, AHYPO_009600, AHYPO_009923, AHYPO_009938,
AHYPO_010023, AHYPO_010595, AHYPO_010670, AHYPO_010772, AHYPO_010850, AHYPO_010934, AHYPO_011025, AHYPO_011107, AHYPO_011200, AHYPO_011365, AHYPO_011508, AHYPO_011681, AHYPO_011761, AHYPO_011845, AHYPO_012058, AHYPO_012188, AHYPO_012358, AHYPO_012622, AHYPO_012636, AHYPO_012844, AHYPO_012951, AHYPO_013063, AHYPO_013128, AHYPO_013496, AHYPO_013581,
AHYPO_013778, AHYPO_014372, AHYPO_014619, AHYPO_014703, AHYPO_014853, AHYPO_015173, AHYPO_015787, AHYPO_015851, AHYPO_016099, AHYPO_016177, AHYPO_016218, AHYPO_016458, AHYPO_016568, AHYPO_016569, AHYPO_016803, AHYPO_016825, AHYPO_016880, AHYPO_017027, AHYPO_017167, AHYPO_017414, AHYPO_017534, AHYPO_017551, AHYPO_017595, AHYPO_017927, AHYPO_018120,
AHYPO_018244, AHYPO_018270, AHYPO_018379, AHYPO_018757, AHYPO_018782, AHYPO_019004, AHYPO_019027, AHYPO_019117, AHYPO_019167, AHYPO_019363, AHYPO_019364, AHYPO_019525, AHYPO_019652, AHYPO_019659, AHYPO_019679, AHYPO_019973, AHYPO_019991, AHYPO_020058, AHYPO_020068, AHYPO_020169, AHYPO_020200, AHYPO_020263, AHYPO_020388, AHYPO_020394, AHYPO_020453,
AHYPO_020543, AHYPO_020668, AHYPO_020732, AHYPO_020944, AHYPO_021006, AHYPO_021227, AHYPO_021301, AHYPO_021573, AHYPO_021619, AHYPO_021844, AHYPO_021850, AHYPO_022248, AHYPO_022357, AHYPO_022410, AHYPO_022477, AHYPO_022498, AHYPO_022740, AHYPO_022833, AHYPO_022932, AHYPO_022933, AHYPO_022997
